triacylglycerol degradation

Organism: Zea mays HP301
Source: MaizeGDB_E2P2_HP301 E2P2 pathway table (computationally predicted pathway/genome database)

Reactions in order:
1. a triacyl-sn-glycerol + H2O => a 1,2-diacyl-sn-glycerol + a fatty acid + H+ (EC 3.1.1.34, 3.1.1.3; TRIACYLGLYCEROL-LIPASE-RXN)
   no enzyme is linked to this step in the database
2. a 1,2-diacyl-sn-glycerol + H2O => a 2-acylglycerol + a fatty acid + H+ (EC 3.1.1.116, 3.1.1.79, 3.1.1.34; RXN-1602)
   no enzyme is linked to this step in the database
3. a 2-acylglycerol + H2O => glycerol + a fatty acid + H+ (EC 3.1.1.23, 3.1.1.79; RXN-7952)
   enzyme: acylglycerol lipase, encoded by Zm00027ab017700, Zm00027ab028140, Zm00027ab055780, Zm00027ab109160, Zm00027ab109610, Zm00027ab120950, Zm00027ab133040, Zm00027ab157150, Zm00027ab219860, Zm00027ab289970, Zm00027ab316740, Zm00027ab322680, Zm00027ab332080, Zm00027ab332660, Zm00027ab360750

Genes (15): Zm00027ab017700, Zm00027ab028140, Zm00027ab055780, Zm00027ab109160, Zm00027ab109610, Zm00027ab120950, Zm00027ab133040, Zm00027ab157150, Zm00027ab219860, Zm00027ab289970, Zm00027ab316740, Zm00027ab322680, Zm00027ab332080, Zm00027ab332660, Zm00027ab360750

Identifier: LIPAS-PWY
Synonyms: triacylglyceride degradation; triacylglycerol hydrolysis; lipolysis
Pathway class: Fatty Acid and Lipid Degradation
Linked pathways: a 1-monoglyceride -> monoacylglycerol metabolism; a triglyceride -> diacylglycerol and triacylglycerol biosynthesis
Evidence in the reference record: computational

Summary (from the reference record of this pathway):
Triacylglycerol (TAG) degradation is critical to many plants for which lipids rather than carbohydrates are the major seed storage reserves. The breakdown of the seed storage lipid provides carbon skeletons and energy that can drive postgerminative plant growth before the plant root system and photosynthetic capacity are fully established. TAG degradation occurs in the seed oil body where TAG is deposited and stored. The liberated free fatty acids are transported to glyoxysomes where they are converted to acetyl-CoAs via the beta oxidation pathway (fatty acid β-oxidation II (peroxisome)). The acetyl-CoAs are eventually converted to carbohydrates via glyoxylate cycle (superpathway of glyoxylate cycle and fatty acid degradation). It is generally thought that the hydrolytic attack of TAG primarily occurs at the sn-1 or sn-3 positions but not the sn-2 position. Sn-2 monoacylglycerols are naturally racemized to sn-1 monoacylglycerols to be completely hydrolyzed by monoacylglycerol lipases (pg255 in). Despite the importance of the pathway for plants, there is still not much known about the plant enzymes and genes of the pathway, especially di- and mono-acylglycerol lipases. To date, only an Arabidopsis triacylglycerol lipase has been biochemically and genetically proven to play a role in the breakdown of seed storage TAG during seed germination.
